Novobiocin biosynthesis - Arcobacter porcinus
KEGG pathway apoc00401
Organism: Arcobacter porcinus (Prokaryotes > Bacteria > Campylobacterota > Arcobacter)
The steps and any description are KEGG's general ones. This genome's genes are matched to them by orthology.
Class: Metabolism > Biosynthesis of other secondary metabolites

Reactions
- L-Tyrosine <=> 3-(4-Hydroxyphenyl)pyruvate. L-Tyrosine + 2-Oxoglutarate <=> 3-(4-Hydroxyphenyl)pyruvate + L-Glutamate (R00734, EC 2.6.1.1, 2.6.1.9). Catalysed by aspartate aminotransferase: aspB (APORC_1151); histidinol-phosphate aminotransferase: hisC (APORC_1926).
- Prephenate => 3-(4-Hydroxyphenyl)pyruvate. Prephenate + NAD+ <=> 3-(4-Hydroxyphenyl)pyruvate + CO2 + NADH + H+ (R01728, EC 1.3.1.12). Catalysed by prephenate dehydrogenase: tyrA (APORC_1027).

Compounds on the reference map, across all species
L-Tyrosine; L-Proline; Prephenate; 3-(4-Hydroxyphenyl)pyruvate; Coumermycin A1; Novobiocin; Clorobiocin; 3-Dimethylallyl-4-hydroxyphenylpyruvate; 3-Dimethylallyl-4-hydroxymandelic acid; 3-Dimethylallyl-4-hydroxybenzoate; 3-Dimethylallyl-4-hydroxybenzaldehyde; 3-Dimethylallyl-beta-hydroxy-L-tyrosyl-[pcp]; L-Tyrosyl-[pcp]; beta-Hydroxy-L-tyrosyl-[pcp]; beta-Keto-L-tyrosyl-[pcp]; 2-Hydroxy-beta-keto-L-tyrosyl-[pcp]; 3-Amino-4,7-dihydroxycoumarin; 3-Amino-4,7-dihydroxy-8-chlorocoumarin; L-Prolyl-[pcp]; Chlorobiocic acid; Novclobiocin 105; Novclobiocin 104; Novobiocic acid; Demethyldecarbamoylnovobiocin; Decarbamoylnovobiocin; 3-Methylpyrrole-2,4-dicarboxylic acid; Coumermic acid; Coumermycin D; dTDP-5-dimethyl-L-lyxose; Pyrrole-2-carbonyl-[pcp]; 8-Demethylnovobiocic acid; 5-[[(4,7-Dihydroxy-2-oxo-2H-1-benzopyran-3-yl)amino]carbonyl]-4-methyl-1H-pyrrole-3-carboxylate

Drugs
- Coumermycin (USAN)

Related pathways
- Arginine and proline metabolism; Phenylalanine, tyrosine and tryptophan biosynthesis; Polyketide sugar unit biosynthesis
